L-arabinose degradation via L-ribulose in Candidatus Brevifilum fermentans

Class: Carbohydrate degradation. Proteins placed by automatic annotation (unreviewed entries).

Sub-pathway: D-xylulose 5-phosphate from L-arabinose (bacterial route)
Step 2 of 3: ribulokinase (EC 2.7.1.16). Genes: araB (CFX1CAM_1459, A0A1Y6K4I4)
  L-ribulose + ATP = L-ribulose 5-phosphate + ADP + H(+) [RHEA:22072]
  D-ribulose + ATP = D-ribulose 5-phosphate + ADP + H(+) [RHEA:17601]
